A KEGG organism pathway
Organism: Ostreococcus tauri (Eukaryotes > Plants > Green algae > Mamiellophyceae)
Projected from a reference pathway through KEGG orthologs, so not all of it need apply to this organism.

## Reaction sequence 1
1. Pyruvate + Thiamin diphosphate => 2-(alpha-Hydroxyethyl)thiamine diphosphate. Pyruvate + Thiamin diphosphate <=> 2-(alpha-Hydroxyethyl)thiamine diphosphate + CO2 (R00014, EC 1.2.4.1). Catalysed by pyruvate dehydrogenase E1 component subunit alpha: OT_ostta01g05560; pyruvate dehydrogenase E1 component subunit beta: OT_ostta06g02650.
2. 2-(alpha-Hydroxyethyl)thiamine diphosphate + Enzyme N6-(lipoyl)lysine <=> [Dihydrolipoyllysine-residue acetyltransferase] S-acetyldihydrolipoyllysine + Thiamin diphosphate (R03270, EC 1.2.4.1). Catalysed by pyruvate dehydrogenase E1 component subunit alpha: OT_ostta01g05560; pyruvate dehydrogenase E1 component subunit beta: OT_ostta06g02650.
3. [Dihydrolipoyllysine-residue acetyltransferase] S-acetyldihydrolipoyllysine => Acetyl-CoA + Enzyme N6-(dihydrolipoyl)lysine. Acetyl-CoA + Enzyme N6-(dihydrolipoyl)lysine <=> CoA + [Dihydrolipoyllysine-residue acetyltransferase] S-acetyldihydrolipoyllysine (R02569, EC 2.3.1.12). Catalysed by pyruvate dehydrogenase E2 component (dihydrolipoyllysine-residue acetyltransferase): OT_ostta05g02900, OT_ostta03g01030.
  Alternative to steps 1-3: Pyruvate => Acetyl-CoA. Pyruvate + CoA + NAD+ <=> Acetyl-CoA + CO2 + NADH + H+ (R00209, EC 1.2.1.104). Catalysed by pyruvate dehydrogenase E1 component subunit alpha: OT_ostta01g05560; pyruvate dehydrogenase E1 component subunit beta: OT_ostta06g02650; dihydrolipoyl dehydrogenase: OT_ostta04g04830, OT_ostta11g02820; pyruvate dehydrogenase E2 component (dihydrolipoyllysine-residue acetyltransferase): OT_ostta05g02900, OT_ostta03g01030.
4. Enzyme N6-(dihydrolipoyl)lysine <=> Enzyme N6-(lipoyl)lysine. Enzyme N6-(dihydrolipoyl)lysine + NAD+ <=> Enzyme N6-(lipoyl)lysine + NADH + H+ (R07618, EC 1.8.1.4). Catalysed by dihydrolipoyl dehydrogenase: OT_ostta04g04830, OT_ostta11g02820.

## Reaction sequence 2
1. Octanoyl-[acp] => [Lipoyl-carrier protein E2]-N6-octanoyl-L-lysine. Octanoyl-[acp] + Lipoyl-carrier protein E2 <=> [Lipoyl-carrier protein E2]-N6-octanoyl-L-lysine + Acyl-carrier protein (R12427, EC 2.3.1.181). Catalysed by lipoyl(octanoyl) transferase: OT_ostta15g00120.
2. [Lipoyl-carrier protein E2]-N6-octanoyl-L-lysine => Enzyme N6-(dihydrolipoyl)lysine. [Lipoyl-carrier protein E2]-N6-octanoyl-L-lysine + [Fe-S] cluster scaffold protein carrying a [4Fe-4S]2+ cluster + 2 S-Adenosyl-L-methionine + 2 Reduced [2Fe-2S] ferredoxin + 8 H+ <=> Enzyme N6-(dihydrolipoyl)lysine + [Fe-S] cluster scaffold protein + 2 Hydrogen sulfide + 4 Fe2+ + 2 L-Methionine + 2 5'-Deoxyadenosine + 2 Oxidized [2Fe-2S] ferredoxin (R12423, EC 2.8.1.8). Catalysed by lipoyl synthase: OT_ostta06g03510, OT_ostta04g03030.
3. From the substrate of step 1: Octanoyl-[acp] => [Glycine cleavage system H]-N6-octanoyl-L-lysine. Octanoyl-[acp] + Glycine cleavage system H <=> [Glycine cleavage system H]-N6-octanoyl-L-lysine + Acyl-carrier protein (R12428, EC 2.3.1.181). Catalysed by lipoyl(octanoyl) transferase: OT_ostta15g00120; lipoyl(octanoyl) transferase 2: OT_ostta05g02990.
4. [Glycine cleavage system H]-N6-octanoyl-L-lysine => Dihydrolipoylprotein. [Glycine cleavage system H]-N6-octanoyl-L-lysine + [Fe-S] cluster scaffold protein carrying a [4Fe-4S]2+ cluster + 2 S-Adenosyl-L-methionine + 2 Reduced [2Fe-2S] ferredoxin + 8 H+ <=> Dihydrolipoylprotein + [Fe-S] cluster scaffold protein + 2 Hydrogen sulfide + 4 Fe2+ + 2 L-Methionine + 2 5'-Deoxyadenosine + 2 Oxidized [2Fe-2S] ferredoxin (R12424, EC 2.8.1.8). Catalysed by lipoyl synthase: OT_ostta06g03510, OT_ostta04g03030.

## Reaction sequence 3
1. Glycine + Lipoylprotein <=> [Protein]-S8-aminomethyldihydrolipoyllysine + CO2 (R03425, EC 1.4.4.2). Catalysed by glycine cleavage system P protein (glycine dehydrogenase): OT_ostta10g03200.
2. [Protein]-S8-aminomethyldihydrolipoyllysine + Tetrahydrofolate <=> Dihydrolipoylprotein + 5,10-Methylenetetrahydrofolate + Ammonia (R04125, EC 2.1.2.10). Catalysed by glycine cleavage system T protein (aminomethyltransferase): OT_ostta10g02780.
3. Dihydrolipoylprotein <=> Lipoylprotein. Dihydrolipoylprotein + NAD+ <=> Lipoylprotein + NADH + H+ (R03815, EC 1.8.1.4). Catalysed by dihydrolipoyl dehydrogenase: OT_ostta04g04830, OT_ostta11g02820.
4. From the substrate of step 2: Glycine + Tetrahydrofolate => Ammonia + 5,10-Methylenetetrahydrofolate. Glycine + Tetrahydrofolate + NAD+ <=> 5,10-Methylenetetrahydrofolate + Ammonia + CO2 + NADH + H+ (R01221, EC 1.4.1.27). Catalysed by glycine cleavage system P protein (glycine dehydrogenase): OT_ostta10g03200; dihydrolipoyl dehydrogenase: OT_ostta04g04830, OT_ostta11g02820; glycine cleavage system T protein (aminomethyltransferase): OT_ostta10g02780; glycine cleavage system H protein: OT_ostta15g02900.

## Further reactions
  2-Oxoglutarate + Thiamin diphosphate => 3-Carboxy-1-hydroxypropyl-ThPP. 2-Oxoglutarate + Thiamin diphosphate <=> 3-Carboxy-1-hydroxypropyl-ThPP + CO2 (R00621, EC 1.2.4.2). Catalysed by 2-oxoglutarate dehydrogenase E1 component: OT_ostta03g02250, OT_ostta16g00520.
  3-Carboxy-1-hydroxypropyl-ThPP + Enzyme N6-(lipoyl)lysine <=> [Dihydrolipoyllysine-residue succinyltransferase] S-succinyldihydrolipoyllysine + Thiamin diphosphate (R03316, EC 1.2.4.2). Catalysed by 2-oxoglutarate dehydrogenase E1 component: OT_ostta03g02250, OT_ostta16g00520.
  [Dihydrolipoyllysine-residue succinyltransferase] S-glutaryldihydrolipoyllysine => Enzyme N6-(dihydrolipoyl)lysine + Glutaryl-CoA. Glutaryl-CoA + Enzyme N6-(dihydrolipoyl)lysine <=> CoA + [Dihydrolipoyllysine-residue succinyltransferase] S-glutaryldihydrolipoyllysine (R02571, EC 2.3.1.61). Catalysed by 2-oxoglutarate dehydrogenase E2 component (dihydrolipoamide succinyltransferase): OT_ostta02g04820.
  [Dihydrolipoyllysine-residue succinyltransferase] S-succinyldihydrolipoyllysine => Succinyl-CoA + Enzyme N6-(dihydrolipoyl)lysine. Succinyl-CoA + Enzyme N6-(dihydrolipoyl)lysine <=> CoA + [Dihydrolipoyllysine-residue succinyltransferase] S-succinyldihydrolipoyllysine (R02570, EC 2.3.1.61). Catalysed by 2-oxoglutarate dehydrogenase E2 component (dihydrolipoamide succinyltransferase): OT_ostta02g04820.

The pathway described above: Lipoic acid metabolism - Ostreococcus tauri
KEGG pathway ota00785
Class: Metabolism > Metabolism of cofactors and vitamins

## Modules complete in this genome
  Glycine cleavage system (M00621)
  Pyruvate oxidation, pyruvate => acetyl-CoA (M00307)
  Lipoic acid biosynthesis, plants and bacteria, octanoyl-ACP => dihydrolipoyl-E2/H (M00881)
  Lipoic acid biosynthesis, eukaryotes, octanoyl-ACP => dihydrolipoyl-H (M00882)
